Organism: Cucumis melo
Source: MuskmelonCyc enzyme list, placed on PMN pathways by enzyme name (computationally predicted pathway/genome database)

Reaction steps:
1. spermidine + NAD+ => (E)-(4-aminobutylidene)(3-aminopropyl)amine + NADH + H+
   enzyme: deoxyhypusine synthase, encoded by MELO3C025268.2, MELO3C005126.2, MELO3C030145.2
2. (E)-(4-aminobutylidene)(3-aminopropyl)amine + a [deoxyhypusine synthase]-L-lysine => a [deoxyhypusine synthase]-N-(4-aminobutylidene)-lysine + propane-1,3-diamine
   enzyme: deoxyhypusine synthase, encoded by MELO3C025268.2, MELO3C005126.2, MELO3C030145.2
3. a [deoxyhypusine synthase]-N-(4-aminobutylidene)-lysine + an [eIF5A-precursor]-lysine => an [eIF5A-precursor]-N-(4-aminobutylidene)-lysine + a [deoxyhypusine synthase]-L-lysine + H+
   enzyme: deoxyhypusine synthase, encoded by MELO3C025268.2, MELO3C005126.2, MELO3C030145.2
4. an [eIF5A-precursor]-N-(4-aminobutylidene)-lysine + NADH + H+ => an [eIF5A-precursor]-deoxyhypusine + NAD+
   enzyme: deoxyhypusine synthase, encoded by MELO3C025268.2, MELO3C005126.2, MELO3C030145.2
5. an [eIF5A-precursor]-deoxyhypusine + dioxygen + a reduced two electron carrier => an [eIF5A]-hypusine + H2O + an oxidized electron carrier (EC 1.14.99.29)
   enzyme: deoxyhypusine hydroxylase, encoded by MELO3C012740.2

Genes (4): MELO3C025268.2, MELO3C005126.2, MELO3C030145.2, MELO3C012740.2

This is the pathway hypusine biosynthesis

Identifier: PWY-5905
Pathway class: Modification of Amino Acid Within Proteins
Evidence in the reference record: computational

Summary (from the reference record of this pathway):
The eucaryotic translation initiation factor 5A (elF-5A) present in all eucaryotic cells undergo post translational modification to become activate, which then participates in the initiation of protein synthesis. The elF-5A modification involves the addition of a butylamine residue derived from spermidine to a highly conserved lysine in the elF-5A [PMID 11278418]. This results in the formation of an unusual amino acid called hypusine and yields the activated elF-5A. The biosynthesis of hypusine occurs exclusively in this protein by two enzymatic steps, the first being deoxyhypusine synthase and the second being deoxyhypusine hydroxylase [PMID 10542236]. The biosynthesis of hypusine involves two enzymatic steps, the first of these enzymes have been isolated and characterized from several plants and homologue's for the second have been identified in Arabidopsis and Oryza genome sequence, though their isolation has not been done yet. In tomato, the finding that there is an increase in the abundance of DHS mRNA as well as elf5A mRNA senescing flowers and fruits as well as environmentally stressed leaves indicates that this enzyme plays a role in programmed cell death [PMID 11278418]. The antisense suppression of deoxyhypusine synthase in tomato dealys fruit softening and alters growth and development [PMID 15951486]. The biosynthesis of hypusine is found in eukaryotes and the DHS and DOHH enzymes are highly conserved indicating that the fundamental cellular function of elF5A is maintained in mammalian cell proliferation. The strict substrate specificity for hypusine modification provides a window for drug targeting of the enzymes involved in biosynthesis particularly in aberrant cell proliferation [PMID 17476569].
